Organism: Zea mays
Source: MapMan bin assignment (MapMan store resource 537)

Genes assigned to this bin (1):
- LOC103631706 (uncharacterized LOC103631706)

MapMan bin: Cell division > meiotic recombination > meiotic crossover > FIGL1-FLIP meiotic crossover regulator complex > component FLIP
Identifier: 13.3.5.5.2
Parent bin: Cell division > meiotic recombination > meiotic crossover > FIGL1-FLIP meiotic crossover regulator complex
